Organism: Beta vulgaris subsp. vulgaris
Source: MapMan bin assignment (MapMan store resource 534)

Genes assigned to this bin (1):
- bv1_011990_zmku

MapMan bin: RNA processing > RNA homeostasis > non-canonical RNA decapping and decay > exoribonuclease (RAT1/XRN2)
Identifier: 16.4.4.2
Parent bin: RNA processing > RNA homeostasis > non-canonical RNA decapping and decay
